Organism: Medicago truncatula
Source: MapMan bin assignment (PLAZA 5.0)

Genes assigned to this bin (3):
- Medtr1g097310
- Medtr1g097320
- Medtr5g040320

MapMan bin: Lipid metabolism > sphingolipid biosynthesis > sphingobase hydroxylase (SBH)
Identifier: 5.4.4
Parent bin: Lipid metabolism > sphingolipid biosynthesis
